Organism: Aquirufa rosea. Proteins placed by automatic annotation (unreviewed entries).

Sub-pathway: D-ribose 5-phosphate from beta-D-ribopyranose
Step 2 of 2: ribokinase (EC 2.7.1.15). Genes: rbsK (ESB04_08445, A0A4Q1BZH5)
  D-ribose + ATP = D-ribose 5-phosphate + ADP + H(+) [RHEA:13697]

Pathway: D-ribose degradation (carbohydrate metabolism) in Aquirufa rosea.
